A KEGG organism pathway
Organism: Janthinobacterium aestuarii (Prokaryotes > Bacteria > Betaproteobacteria > Janthinobacterium)
Projected from a reference pathway through KEGG orthologs, so not all of it need apply to this organism.
Only part of this genome's gene assignments is listed here.

## Reactions
  Hydrogen selenide => Selenophosphoric acid. ATP + Hydrogen selenide + H2O <=> AMP + Selenophosphoric acid + Orthophosphate (R03595, EC 2.7.9.3). Catalysed by selenide, water dikinase: selD (OPV09_15920).
  L-Seryl-tRNA(Sec) + Selenophosphoric acid => L-Selenocysteinyl-tRNA(Sec). L-Seryl-tRNA(Sec) + Selenophosphoric acid <=> L-Selenocysteinyl-tRNA(Sec) + Orthophosphate (R08219, EC 2.9.1.1). Catalysed by L-seryl-tRNA(Ser) seleniumtransferase: selA (OPV09_20140).
  Selenate => Adenylyl selenate. ATP + Selenate <=> Diphosphate + Adenylyl selenate (R04929, EC 2.7.7.4). Catalysed by sulfate adenylyltransferase subunit 1: OPV09_08795.
  Selenohomocysteine => L-Selenomethionine. Selenohomocysteine + 5-Methyltetrahydropteroyltri-L-glutamate <=> L-Selenomethionine + Tetrahydropteroyltri-L-glutamate (R09365, EC 2.1.1.13). Catalysed by 5-methyltetrahydrofolate--homocysteine methyltransferase: metH (OPV09_05095).
  L-Selenomethionine => Selenomethionyl-tRNA(Met). ATP + L-Selenomethionine + tRNA(Met) <=> AMP + Diphosphate + Selenomethionyl-tRNA(Met) (R04773, EC 6.1.1.10). Catalysed by methionyl-tRNA synthetase: metG (OPV09_10790).

The pathway described above: Selenocompound metabolism - Janthinobacterium aestuarii
KEGG pathway jae00450
Class: Metabolism > Metabolism of other amino acids
